Sulfur relay system - Corynebacterium coyleae
KEGG pathway ccoy04122
Organism: Corynebacterium coyleae (Prokaryotes > Bacteria > Actinomycetota > Corynebacterium)
Projected from a reference pathway through KEGG orthologs, so not all of it need apply to this organism.
Class: Genetic Information Processing > Folding, sorting and degradation

[Interactions and regulation (reference wiring, genes placed by orthology)]
iscS activates sseA1/sseA2.
iscS activates moeZ.

[Genes]
mnmA (CCOY_05550): tRNA-specific 2-thiouridylase MnmA [K00566; EC 2.8.1.13]
sseA1 (CCOY_02730): Putative thiosulfate sulfurtransferase SseA [K01011; EC 2.8.1.1, 2.8.1.2]
sseA2 (CCOY_10715): 3-mercaptopyruvate sulfurtransferase [K01011; EC 2.8.1.1, 2.8.1.2]
thiS (CCOY_03295): sulfur carrier protein [K03154]
iscS (CCOY_05485): Cysteine desulfurase [K04487; EC 2.8.1.7]
moeZ (CCOY_03285): putative adenylyltransferase/sulfurtransferase MoeZ [K21147; EC 2.7.7.80, 2.7.7.-, 2.8.1.11, 2.8.1.-]
